Oxidative Phosphorylation in Erwinia billingiae Eb661
Subsystem of EMBL GEMs Erwinia billingiae Eb661, a genome-scale metabolic model of Erwinia billingiae Eb661. It holds 48 reactions and 66 genes.
The model file names no subsystems; reactions are grouped by the subsystem or pathway that their identifiers have in BiGG, VMH, KEGG or MetaCyc, so a group may be only a fragment of its pathway.

1. ATP synthase (four protons for one ATP) (periplasm), EC 3.6.3.14
   ADP [cytosol] + Phosphate [cytosol] + 4 H+ [periplasm] → ATP [cytosol] + 3 H+ [cytosol] + H2O [cytosol]
   Genes: (atpE and EBC_RS24575 and atpD and atpG and atpA and atpH and atpF and atpB) or (atpE and EBC_RS24575 and atpD and atpG and atpA and atpH and atpF and atpB and atpI)

2. Calcium transport via ABC system, EC 3.6.3.8
   ATP [cytosol] + H2O [cytosol] + Calcium [extracellular space] → ADP [cytosol] + Calcium [cytosol] + H+ [cytosol] + Phosphate [cytosol]
   Genes: EBC_RS15590

3. Cytochrome oxidase bd (ubiquinol-8: 2 protons)
   2 H+ [cytosol] + 0.5 O2 [cytosol] + Ubiquinol-8 [cytosol] → H2O [cytosol] + Ubiquinone-8 [cytosol] + 2 H+ [extracellular space]
   Genes: cydA and cydB

4. Cytochrome oxidase bd (ubiquinol-8: 2 protons) (periplasm)
   2 H+ [cytosol] + 0.5 O2 [cytosol] + Ubiquinol-8 [cytosol] → H2O [cytosol] + Ubiquinone-8 [cytosol] + 2 H+ [periplasm]
   Genes: (cydB and EBC_RS07810) or (cydA and cydB)

5. Cytochrome oxidase bo3 (ubiquinol-8: 2.5 protons)
   2.5 H+ [cytosol] + 0.5 O2 [cytosol] + Ubiquinol-8 [cytosol] → H2O [cytosol] + Ubiquinone-8 [cytosol] + 2.5 H+ [extracellular space]
   Genes: EBC_RS06685 and EBC_RS06690 and cyoB and cyoA

6. Cytochrome oxidase bo3 (ubiquinol-8: 4 protons) (periplasm)
   4 H+ [cytosol] + 0.5 O2 [cytosol] + Ubiquinol-8 [cytosol] → H2O [cytosol] + Ubiquinone-8 [cytosol] + 4 H+ [periplasm]
   Genes: EBC_RS06685 and EBC_RS06690 and cyoB and cyoA

7. Formate dehydrogenase (quinone-8: 2 protons), EC 1.2.2.1
   Formate [cytosol] + 3 H+ [cytosol] + Ubiquinone-8 [cytosol] → CO2 [cytosol] + Ubiquinol-8 [cytosol] + 2 H+ [extracellular space]
   Genes: WP_013204535.1 and fdxH and fdoI

8. Formate dehydrogenase (quinone-8) (periplasm)
   2 H+ [cytosol] + Ubiquinone-8 [cytosol] + Formate [periplasm] → Ubiquinol-8 [cytosol] + CO2 [periplasm] + H+ [periplasm]
   Genes: (WP_013204535.1 and fdoI) or (fdxH and fdoI) or (WP_013204535.1 and fdxH and fdoI)

9. Formate dehydrogenase (quinone-8) (periplasm), EC 1.2.2.1
   2 H+ [cytosol] + Ubiquinone-8 [cytosol] + Formate [periplasm] → CO2 [cytosol] + Ubiquinol-8 [cytosol] + H+ [periplasm]
   Genes: WP_013204535.1 and fdxH and fdoI

10. Glycerol-3-phosphate dehydrogenase (ubiquinone-8)
   Glycerol 3-phosphate + Ubiquinone-8 → Dihydroxyacetone phosphate + Ubiquinol-8  (cytosol)
   Genes: glpD

11. Glucose dehydrogenase (ubiquinone-8 as acceptor)
   Ubiquinone-8 [cytosol] + D-Glucose [extracellular space] + H2O [extracellular space] → Ubiquinol-8 [cytosol] + D-Gluconate [extracellular space] + H+ [extracellular space]
   Genes: EBC_RS07740

12. Glucose dehydrogenase (ubiquinone-8 as acceptor) (periplasm)
   Ubiquinone-8 [cytosol] + D-Glucose [periplasm] + H2O [periplasm] → Ubiquinol-8 [cytosol] + D-Gluconate [periplasm] + H+ [periplasm]
   Genes: EBC_RS07740 or EBC_RS09015 or EBC_RS13040

13. D-lactate dehydrogenase
   D-Lactate + Ubiquinone-8 → Pyruvate + Ubiquinol-8  (cytosol)
   Genes: dld

14. Pyruvate oxidase
   H2O + Pyruvate + Ubiquinone-8 → Acetate + CO2 + Ubiquinol-8  (cytosol)
   Genes: poxB

15. L-Lactate dehydrogenase (ubiquinone), EC 1.1.2.3
   L-Lactate + Ubiquinone-8 → Pyruvate + Ubiquinol-8  (cytosol)
   Genes: lldD or EBC_RS12990

16. NADH dehydrogenase (ubiquinone-8 & 3 protons), EC 1.6.5.3
   4 H+ [cytosol] + NADH [cytosol] + Ubiquinone-8 [cytosol] → NAD+ [cytosol] + Ubiquinol-8 [cytosol] + 3 H+ [extracellular space]
   Genes: nuoN and nuoM and nuoL and nuoK and nuoJ and nuoI and nuoH and nuoG and nuoF and nuoE and nuoC and EBC_RS17095 and EBC_RS17100

17. NADH dehydrogenase (ubiquinone-8 & 3 protons) (periplasm), EC 1.6.5.3
   4 H+ [cytosol] + NADH [cytosol] + Ubiquinone-8 [cytosol] → NAD+ [cytosol] + Ubiquinol-8 [cytosol] + 3 H+ [periplasm]
   Genes: nuoN and nuoM and nuoL and nuoK and nuoJ and nuoI and nuoH and nuoG and nuoF and nuoE and nuoC and EBC_RS17095 and EBC_RS17100

18. NADH dehydrogenase (ubiquinone-8 )
   H+ + NADH + Ubiquinone-8 → NAD+ + Ubiquinol-8  (cytosol)
   Genes: EBC_RS10150

19. NADPH Quinone Reductase (Ubiquinone-8)
   H+ + NADPH + Ubiquinone-8 → NADP+ + Ubiquinol-8  (cytosol)
   Genes: EBC_RS03100 or EBC_RS20875

20. NAD transhydrogenase, EC 1.6.1.3
   NAD+ + NADPH → NADH + NADP+  (cytosol)
   Genes: sthA or (pntB and pntA)

21. Nitrate reductase (Ubiquinol-8)
   2 H+ [cytosol] + Nitrate [cytosol] + Ubiquinol-8 [cytosol] → H2O [cytosol] + Nitrite [cytosol] + Ubiquinone-8 [cytosol] + 2 H+ [extracellular space]
   Genes: narI and narJ and narH and EBC_RS19260

22. Nitrite Reductase (NADH), EC 1.7.1.4
   5 H+ + 3 NADH + Nitrite → 2 H2O + 3 NAD+ + Ammonium  (cytosol)
   Genes: nirB and nirD

23. Nitrate reductase (Ubiquinol-8) (periplasm)
   2 H+ [cytosol] + Nitrate [cytosol] + Ubiquinol-8 [cytosol] → H2O [cytosol] + Nitrite [cytosol] + Ubiquinone-8 [cytosol] + 2 H+ [periplasm]
   Genes: narI and narJ and narH and EBC_RS19260

24. QRr
   H+ + NADPH + Ubiquinone → NADP+ + Ubiquinol  (cytosol)
   Genes: EBC_RS14665

25. Succinate dehyrdogenase
   FADH2 + Ubiquinone-8 → FAD + Ubiquinol-8  (cytosol)
   Genes: sdhC and sdhD and sdhA and EBC_RS08210

26. NAD(P) transhydrogenase, EC 1.6.1.1
   NADH [cytosol] + NADP+ [cytosol] + 2 H+ [extracellular space] → 2 H+ [cytosol] + NAD+ [cytosol] + NADPH [cytosol]
   Genes: pntB and pntA

27. NAD(P) transhydrogenase (periplasm), EC 1.6.1.1
   NADH [cytosol] + NADP+ [cytosol] + 2 H+ [periplasm] → 2 H+ [cytosol] + NAD+ [cytosol] + NADPH [cytosol]
   Genes: pntB and pntA

28. Thioredoxin reductase (NADPH), EC 1.8.1.9
   H+ + NADPH + Oxidized thioredoxin → NADP+ + Reduced thioredoxin  (cytosol)
   Genes: trxB or trxC or (trxA and trxB) or (trxB and trxC)

29. Cytochrome oxidase bd (menaquinol-8: 2 protons) (periplasm)
   2 H+ [cytosol] + Menaquinol 8 [cytosol] + 0.5 O2 [cytosol] → H2O [cytosol] + Menaquinone 8 [cytosol] + 2 H+ [periplasm]
   Genes: cydA and cydB

30. Formate Dehydrogenase (menaquinone-8: 2 protons), EC 1.2.2.1
   Formate [cytosol] + 3 H+ [cytosol] + Menaquinone 8 [cytosol] → CO2 [cytosol] + Menaquinol 8 [cytosol] + 2 H+ [extracellular space]
   Genes: WP_013204535.1 and fdxH and fdoI

31. Nitrate reductase (Menaquinol-8)
   2 H+ [cytosol] + Menaquinol 8 [cytosol] + Nitrate [cytosol] → H2O [cytosol] + Menaquinone 8 [cytosol] + Nitrite [cytosol] + 2 H+ [extracellular space]
   Genes: narI and narJ and narH and EBC_RS19260

32. Formate Dehydrogenase (menaquinone-8) (periplasm)
   2 H+ [cytosol] + Menaquinone 8 [cytosol] + Formate [periplasm] → Menaquinol 8 [cytosol] + CO2 [periplasm] + H+ [periplasm]
   Genes: (fdxH and fdoI) or (WP_013204535.1 and fdxH and fdoI)

33. Nitrate reductase (Menaquinol-8) (periplasm)
   2 H+ [cytosol] + Menaquinol 8 [cytosol] + Nitrate [cytosol] → H2O [cytosol] + Menaquinone 8 [cytosol] + Nitrite [cytosol] + 2 H+ [periplasm]
   Genes: narI and narJ and narH and EBC_RS19260

34. Formate Dehydrogenase (menaquinone-8) (periplasm), EC 1.2.2.1
   2 H+ [cytosol] + Menaquinone 8 [cytosol] + Formate [periplasm] → CO2 [cytosol] + Menaquinol 8 [cytosol] + H+ [periplasm]
   Genes: WP_013204535.1 and fdxH and fdoI

35. L-Lactate dehydrogenase (menaquinone), EC 1.1.2.3
   L-Lactate + Menaquinone 8 → Menaquinol 8 + Pyruvate  (cytosol)
   Genes: lldD or EBC_RS12990

36. NADH dehydrogenase (menaquinone-8 & 0 protons)
   H+ + Menaquinone 8 + NADH → Menaquinol 8 + NAD+  (cytosol)
   Genes: wrbA or EBC_RS10150

37. NADH dehydrogenase (menaquinone-8 & 3 protons) (periplasm), EC 1.6.5.3
   4 H+ [cytosol] + Menaquinone 8 [cytosol] + NADH [cytosol] → Menaquinol 8 [cytosol] + NAD+ [cytosol] + 3 H+ [periplasm]
   Genes: nuoN and nuoM and nuoL and nuoK and nuoJ and nuoI and nuoH and nuoG and nuoF and nuoE and nuoC and EBC_RS17095 and EBC_RS17100

38. NADH dehydrogenase (menaquinone-8 & 2 protons), EC 1.6.5.3
   3 H+ [cytosol] + Menaquinone 8 [cytosol] + NADH [cytosol] → Menaquinol 8 [cytosol] + NAD+ [cytosol] + 2 H+ [extracellular space]
   Genes: nuoN and nuoM and nuoL and nuoK and nuoJ and nuoI and nuoH and nuoG and nuoF and nuoE and nuoC and EBC_RS17095 and EBC_RS17100

39. NADPH Quinone Reductase (Menaquinone-8)
   H+ + Menaquinone 8 + NADPH → Menaquinol 8 + NADP+  (cytosol)
   Genes: wrbA or EBC_RS20875

40. Dimethyl sulfoxide reductase (Demethylmenaquinol 8) (periplasm)
   2-Demethylmenaquinol 8 [cytosol] + Dimethyl sulfoxide [periplasm] → 2-Demethylmenaquinone 8 [cytosol] + Dimethyl sulfide [periplasm] + H2O [periplasm]

41. NADH dehydrogenase (demethylmenaquinone-8 & 3 protons) (periplasm), EC 1.6.5.3
   2-Demethylmenaquinone 8 [cytosol] + 4 H+ [cytosol] + NADH [cytosol] → 2-Demethylmenaquinol 8 [cytosol] + NAD+ [cytosol] + 3 H+ [periplasm]
   Genes: nuoN and nuoM and nuoL and nuoK and nuoJ and nuoI and nuoH and nuoG and nuoF and nuoE and nuoC and EBC_RS17095 and EBC_RS17100

42. Tetrathionate Dehydrogenase Demethylmenaquinol 8 periplasm
   2-Demethylmenaquinol 8 [cytosol] + Tetrathionate [periplasm] → 2-Demethylmenaquinone 8 [cytosol] + 2 H+ [periplasm] + 2 Thiosulfate [periplasm]

43. NADH dehydrogenase (demethylmenaquinone-8 & 2.8 protons), EC 1.6.5.3
   2-Demethylmenaquinone 8 [cytosol] + 3.8 H+ [cytosol] + NADH [cytosol] → 2-Demethylmenaquinol 8 [cytosol] + NAD+ [cytosol] + 2.8 H+ [extracellular space]
   Genes: nuoN and nuoM and nuoL and nuoK and nuoJ and nuoI and nuoH and nuoG and nuoF and nuoE and nuoC and EBC_RS17095 and EBC_RS17100

44. Trimethylamine N-oxide reductase (demethylmenaquinol 8) (periplasm)
   2-Demethylmenaquinol 8 [cytosol] + H+ [periplasm] + Trimethylamine N-oxide [periplasm] → 2-Demethylmenaquinone 8 [cytosol] + H2O [periplasm] + Trimethylamine [periplasm]

45. NADH dehydrogenase (demethylmenaquinone-8 & 0 protons)
   2-Demethylmenaquinone 8 + H+ + NADH → 2-Demethylmenaquinol 8 + NAD+  (cytosol)
   Genes: EBC_RS10150

46. NADPH Quinone Reductase (2-Demethylmenaquinone-8)
   2-Demethylmenaquinone 8 + H+ + NADPH → 2-Demethylmenaquinol 8 + NADP+  (cytosol)
   Genes: EBC_RS20875

47. Fumarate reductase
   Fumarate + Ubiquinol-8 → Ubiquinone-8 + Succinate  (cytosol)
   Genes: frdC and EBC_RS03730 and frdA and frdD

48. Succinate dehydrogenase (irreversible)
   Ubiquinone-8 + Succinate → Fumarate + Ubiquinol-8  (cytosol)
   Genes: sdhC and sdhD and sdhA and EBC_RS08210